Cellular processes

Organism: Humulus lupulus var. lupulus
Source: Plant Reactome R-HLP-2894886; GO: cellular process (GO:0009987)

Inferred computationally, by protein orthology, from the curated rice pathway; names of forms and residue numbers follow that pathway's proteins.

Child pathways:
- Cell cycle

Genes (sub-pathways included) (88): HUMLU_pri_000024F.g22.t2, HUMLU_pri_000069F.g101.t1, HUMLU_pri_000081F.g47.t1, HUMLU_pri_000120F.g32.t1, HUMLU_pri_000156F.g11.t1, HUMLU_pri_000156F.g132.t1, HUMLU_pri_000156F.g35.t1, HUMLU_pri_000181F.g2.t2, HUMLU_pri_000217F.g29.t3, HUMLU_pri_000218F.g77.t1, HUMLU_pri_000270F.g16.t2, HUMLU_pri_000300F.g56.t1, HUMLU_pri_000318F.g24.t1, HUMLU_pri_000416F.g11.t2, HUMLU_pri_000454F.g30.t3, HUMLU_pri_000473F.g20.t1, HUMLU_pri_000587F.g25.t1, HUMLU_pri_000644F.g26.t2, HUMLU_pri_000672F.g30.t1, HUMLU_pri_000687F.g14.t2, HUMLU_pri_000744F.g17.t1, HUMLU_pri_000794F.g13.t1, HUMLU_pri_000823F.g1.t1, HUMLU_pri_000842F.g34.t2, HUMLU_pri_000843F.g33.t8, HUMLU_pri_000978F.g19.t1, HUMLU_pri_000978F.g62.t1, HUMLU_pri_001069F.g4.t1, HUMLU_pri_001124F.g2.t1, HUMLU_pri_001227F.g9.t1, HUMLU_pri_001297F.g13.t1, HUMLU_pri_001420F.g5.t1, HUMLU_pri_001452F.g14.t2, HUMLU_pri_001452F.g15.t1, HUMLU_pri_001472F.g14.t1, HUMLU_pri_001491F.g13.t2, HUMLU_pri_001541F.g17.t4, HUMLU_pri_001853F.g2.t1, HUMLU_pri_001853F.g4.t1, HUMLU_pri_002036F.g20.t1, HUMLU_pri_002069F.g2.t2, HUMLU_pri_002165F.g18.t1, HUMLU_pri_002223F.g44.t1, HUMLU_pri_002335F.g9.t1, HUMLU_pri_002355F.g16.t1, HUMLU_pri_002355F.g17.t1, HUMLU_pri_002610F.g5.t1, HUMLU_pri_002827F.g16.t1, HUMLU_pri_002827F.g17.t1, HUMLU_pri_002843F.g4.t1, HUMLU_pri_002869F.g12.t1, HUMLU_pri_002985F.g3.t2, HUMLU_pri_003000F.g14.t1, HUMLU_pri_003029F.g1.t1, HUMLU_pri_003178F.g4.t1, HUMLU_pri_003182F.g3.t2, HUMLU_pri_003182F.g4.t1, HUMLU_pri_003273F.g4.t1, HUMLU_pri_003434F.g2.t2, HUMLU_pri_003434F.g5.t1, HUMLU_pri_003591F.g1.t2, HUMLU_pri_003622F.g6.t1, HUMLU_pri_003834F.g1.t1, HUMLU_pri_003985F.g3.t1, HUMLU_pri_004126F.g3.t1, HUMLU_pri_004296F.g18.t1, HUMLU_pri_004296F.g25.t7, HUMLU_pri_004344F.g1.t1, HUMLU_pri_004503F.g2.t1, HUMLU_pri_004605F.g4.t1, HUMLU_pri_004610F.g13.t1, HUMLU_pri_004621F.g5.t1, HUMLU_pri_004655F.g5.t1, HUMLU_pri_004867F.g8.t3, HUMLU_pri_004988F.g2.t1, HUMLU_pri_005012F.g1.t3, HUMLU_pri_005235F.g11.t1, HUMLU_pri_005445F.g7.t1, HUMLU_pri_005732F.g4.t1, HUMLU_pri_005809F.g9.t1, HUMLU_pri_005911F.g5.t2, HUMLU_pri_006196F.g13.t1, HUMLU_pri_006261F.g4.t1, HUMLU_pri_007066F.g12.t4, HUMLU_pri_007092F.g2.t1, HUMLU_pri_007442F.g7.t1, HUMLU_pri_009508F.g2.t1, HUMLU_pri_009959F.g4.t2